# Monosporozyma servazzii

Carbohydrate-active enzymes of this genome, by CAZy family (locus or protein name [GenBank protein]).
Taxonomy ID: 27293
Lineage: cellular organisms; Eukaryota; Opisthokonta; Fungi; Dikarya; Ascomycota; saccharomyceta; Saccharomycotina; Saccharomycetes; Saccharomycetales; Saccharomycetaceae; Monosporozyma
Glycoside Hydrolases (GH) in 43 proteins; GlycosylTransferases (GT) in 74 proteins; Carbohydrate Esterases (CE) in 1 proteins; Auxiliary Activitys (AA) in 7 proteins; Carbohydrate-Binding Modules (CBM) in 13 proteins

GH5 (4): MOSE0_D00804 (Egh1) [CAL9733937.1]; MOSE0_J01882 [CAL9736100.1]; MOSE0_M07624 (Spr1) [CAL9737759.1]; MOSE0_K09296 (Exg1) [CAL9736857.1]
GH13+GH133 (1): MOSE0_F00562 (Gdb1) [CAL9734497.1]
GH15 (1): MOSE0_G04148 [CAL9734978.1]
GH16 (3): MOSE0_L02454 (Crh1) [CAL9737051.1]; MOSE0_K05358 (Kre6) [CAL9736686.1]; MOSE0_M01838 (Kre6) [CAL9737511.1]
GH17 (4): MOSE0_C02850 (Scw4) [CAL9733774.1]; MOSE0_F07448 (Bgl2) [CAL9734797.1]; MOSE0_D05600 (Scw11) [CAL9734142.1]; MOSE0_F07316 (Scw4) [CAL9734791.1]
GH18 (1): MOSE0_I05666 (Cht4) [CAL9735840.1]
GH18+CBM19 (1): MOSE0_N10396 (Cts1) [CAL9738393.1]
GH31 (1): MOSE0_K09670 (Rot2) [CAL9736874.1]
GH37 (1): MOSE0_J02542 (Nth1) [CAL9736126.1]
GH38 (1): MOSE0_H08262 (Ams1) [CAL9735533.1]
GH47 (3): MOSE0_K11012 (Mnl1) (fragment) [CAL9736933.1]; MOSE0_C00694 (Mns1) [CAL9733679.1]; MOSE0_N00672 (Mnl2) (fragment) [CAL9737991.1]
GH63 (1): MOSE0_D05622 (Cwh41) [CAL9734143.1]
GH65 (1): MOSE0_I02212 (Ath1) [CAL9735689.1]
GH72 (3): MOSE0_G01728 (Gas3) [CAL9734879.1]; MOSE0_D01266 (Gas5) [CAL9733955.1]; MOSE0_B00606 (Gas4) [CAL9733427.1]
GH72+CBM43 (2): MOSE0_C04412 (Gas2) [CAL9733840.1]; MOSE0_F07360 (Gas1) [CAL9734793.1]
GH76 (2): MOSE0_K03466 (Dcw1) [CAL9736603.1]; MOSE0_J01486 (Dfg5) [CAL9736083.1]
GH81 (1): MOSE0_N08328 (Acf2) [CAL9738310.1]
GH132 (4): MOSE0_J07008 (Uth1) [CAL9736318.1]; MOSE0_J01310 [CAL9736075.1]; MOSE0_H04126 (Sim1) [CAL9735359.1]; MOSE0_M04060 (Uth1) [CAL9737602.1]
GHnc (4): MOSE0_J09340 (Sps2) [CAL9736423.1]; MOSE0_J03224 (Ecm33) [CAL9736155.1]; MOSE0_N12926 [CAL9738505.1]; MOSE0_H02234 (Ecm33) [CAL9735280.1]
GT1 (3): MOSE0_H02410 (Alg14) [CAL9735288.1]; MOSE0_D06128 (Alg13) [CAL9734166.1]; MOSE0_J08592 (Atg26) [CAL9736389.1]
GT2 (6): MOSE0_E05446 (Chs3) [CAL9734412.1]; MOSE0_F00584 (Dpm1) [CAL9734498.1]; MOSE0_E01992 (Alg5) [CAL9734260.1]; MOSE0_E05490 (Chs2) [CAL9734414.1]; MOSE0_N13828 (Chs1) [CAL9738546.1]; MOSE0_F04896 (Chs3) [CAL9734684.1]
GT3 (2): MOSE0_J05402 (Gsy1) [CAL9736249.1]; MOSE0_H06436 (Gsy1) [CAL9735454.1]
GT4 (3): MOSE0_G04412 (Alg11) [CAL9734988.1]; MOSE0_G05094 (Spt14) [CAL9735019.1]; MOSE0_N12156 (Alg2) [CAL9738471.1]
GT8 (2): MOSE0_J01244 (Gnt1) [CAL9736072.1]; MOSE0_J07294 [CAL9736331.1]
GT15 (10): MOSE0_L06942 (Ktr3) [CAL9737245.1]; MOSE0_J04214 (Yur1) [CAL9736197.1]; MOSE0_L07074 (Ktr4) [CAL9737251.1]; MOSE0_L06238 (Kre2) [CAL9737214.1]; MOSE0_G07888 (Ktr1) [CAL9735139.1]; MOSE0_N05512 (Ktr6) [CAL9738198.1]; MOSE0_L06634 (Kre2) [CAL9737232.1]; MOSE0_L03664 (Ktr5) [CAL9737102.1]; MOSE0_J07360 (Yur1) [CAL9736334.1]; MOSE0_G03774 (Ktr5) [CAL9734963.1]
GT20 (4): MOSE0_L10418 (Tps3) [CAL9737400.1]; MOSE0_M03466 (Tps1) [CAL9737579.1]; MOSE0_E03972 (Tps2) [CAL9734349.1]; MOSE0_J00914 (Tps3) [CAL9736058.1]
GT22 (4): MOSE0_N14312 (Alg9) [CAL9738568.1]; MOSE0_E00848 (Alg12) [CAL9734208.1]; MOSE0_I05072 (Smp3) [CAL9735816.1]; MOSE0_H07954 (Gpi10) [CAL9735520.1]
GT24 (1): MOSE0_L01134 (Kre5) (fragment) [CAL9736993.1]
GT32 (4): MOSE0_L06810 (Csh1) [CAL9737240.1]; MOSE0_M00452 (Hoc1) [CAL9737455.1]; MOSE0_D05820 (Och1) [CAL9734152.1]; MOSE0_N05468 (Sur1) [CAL9738196.1]
GT33 (1): MOSE0_M03840 (Alg1) [CAL9737593.1]
GT34 (2): MOSE0_L06304 (Mnn10) [CAL9737217.1]; MOSE0_J04896 (Mnn11) [CAL9736228.1]
GT35 (1): MOSE0_C05006 (Gph1) [CAL9733863.1]
GT39 (7): MOSE0_K08790 (Pmt1) [CAL9736836.1]; MOSE0_C00386 (Pmt4) [CAL9733665.1]; MOSE0_N01090 (Pmt2) [CAL9738010.1]; MOSE0_K08768 (Pmt1) [CAL9736835.1]; MOSE0_D01772 (Pmt2) [CAL9733977.1]; MOSE0_F01706 (Pmt7) [CAL9734549.1]; MOSE0_B01948 (Pmt6) [CAL9733484.1]
GT48 (3): MOSE0_C02872 (Fks3) [CAL9733775.1]; MOSE0_C04390 (Fks1) [CAL9733839.1]; MOSE0_D05116 (Fks1) [CAL9734121.1]
GT50 (1): MOSE0_L02344 (Gpi14) [CAL9737046.1]
GT57 (2): MOSE0_F04808 (Alg8) [CAL9734680.1]; MOSE0_N10814 (Alg6) [CAL9738412.1]
GT58 (1): MOSE0_M05446 (Alg3) [CAL9737662.1]
GT59 (1): MOSE0_B01354 (Die2) [CAL9733460.1]
GT62 (4): MOSE0_L10726 (Van1) [CAL9737414.1]; MOSE0_L06568 (Mnn9) [CAL9737229.1]; MOSE0_H09142 (Anp1) [CAL9735571.1]; MOSE0_N05578 (Mnn9) [CAL9738201.1]
GT66 (1): MOSE0_D05952 (Stt3) [CAL9734158.1]
GT71 (6): MOSE0_F04962 (Mnn2) [CAL9734687.1]; MOSE0_J08042 (Mnn5) [CAL9736365.1]; MOSE0_J08108 (Mnn2) [CAL9736368.1]; MOSE0_B02850 (Mnt3) [CAL9733522.1]; MOSE0_B02806 (Mnt3) [CAL9733520.1]; MOSE0_B02828 (Mnt3) [CAL9733521.1]
GT76 (1): MOSE0_J02586 (Gpi18) [CAL9736128.1]
GT91 (4): MOSE0_C05446 [CAL9733882.1]; MOSE0_C05490 [CAL9733884.1]; MOSE0_K01948 [CAL9736537.1]; MOSE0_K01926 [CAL9736536.1]
CE4 (1): MOSE0_A04654 (Cda2) [CAL9733384.1]
AA1 (3): MOSE0_B05710 (Fet5) [CAL9733639.1]; MOSE0_N15544 (Gmc1) [CAL9738623.1]; MOSE0_I09692 (Fet3) [CAL9736014.1]
AA2 (1): MOSE0_J07492 (Ccp1) [CAL9736340.1]
AA6 (3): MOSE0_G03642 [CAL9734959.1]; MOSE0_H03136 [CAL9735317.1]; MOSE0_H07184 [CAL9735487.1]
CBM18+GH16 (2): MOSE0_M06590 (Crr1) [CAL9737713.1]; MOSE0_N04192 (Utr2) [CAL9738141.1]
CBM21 (4): MOSE0_K09010 [CAL9736844.1]; MOSE0_N10616 [CAL9738403.1]; MOSE0_D03972 (Pig2) [CAL9734071.1]; MOSE0_E03664 [CAL9734335.1]
CBM48 (3): MOSE0_N13476 [CAL9738530.1]; MOSE0_G08878 (Crp1) [CAL9735184.1]; MOSE0_C05072 (Gal83) [CAL9733865.1]
CBM48+GH13 (1): MOSE0_G03202 [CAL9734940.1]